Os01g0163000
Organism: Oryza sativa Japonica Group

Ligands in cell-cell communication lists:
- Os01g0801500: listed by PlantPhoneDB; from orthologs
- Os01g0827700: listed by PlantPhoneDB; from orthologs
- Os05g0495900: listed by PlantPhoneDB; from orthologs
- Os09g0482200: listed by PlantPhoneDB; from orthologs
- Q0JI31: listed by PlantPhoneDB; from orthologs
- Q8S5X7: listed by PlantPhoneDB; from orthologs